Nucleotide salvage pathway in Haemophilus pittmaniae NCTC13334
Subsystem of AGORA2 Haemophilus pittmaniae NCTC13334, a genome-scale metabolic model of Haemophilus pittmaniae NCTC13334, version 2.01. It holds 4 reactions and 5 genes.
Reactions are grouped by the subsystem they have in other AGORA2 strains.

1. Adenine Phosphoribosyltransferase (ADPT), EC 2.4.2.7, 2.4.2.8
   Adenine + 5-Phospho-alpha-D-ribose 1-diphosphate -> AMP + Diphosphate  (cytoplasm)
   Genes: CKV74_RS06875

2. Guanine Phosphoribosyltransferase (GUAPRT), EC 2.4.2.22, 2.4.2.7, 2.4.2.8
   Guanine + 5-Phospho-alpha-D-ribose 1-diphosphate -> GMP + Diphosphate  (cytoplasm)
   Genes: CKV74_RS06420 or CKV74_RS02470

3. Hypoxanthine Phosphoribosyltransferase (Hypoxanthine) (HXPRT), EC 2.4.2.8
   Hypoxanthine + 5-Phospho-alpha-D-ribose 1-diphosphate -> IMP + Diphosphate  (cytoplasm)
   Genes: CKV74_RS06420

4. uracil phosphoribosyltransferase (UPPRT), EC 2.4.2.9
   5-Phospho-alpha-D-ribose 1-diphosphate + uracil -> Diphosphate + UMP  (cytoplasm)
   Genes: CKV74_RS02460 and (CKV74_RS02460 or CKV74_RS05755)

Genes: CKV74_RS06875, CKV74_RS06420, CKV74_RS02470, CKV74_RS02460, CKV74_RS05755